Mismatch repair - Sinorhizobium kummerowiae
KEGG pathway skm03430
Organism: Sinorhizobium kummerowiae (Prokaryotes > Bacteria > Alphaproteobacteria > Sinorhizobium)
The steps and any description are KEGG's general ones. This genome's genes are matched to them by orthology.
Class: Genetic Information Processing > Replication and repair

[Genes]
  mutS (PZL22_004012): DNA mismatch repair protein MutS [K03555]
  mutL (PZL22_004424): DNA mismatch repair endonuclease MutL [K03572]
  PZL22_005599: ATP-dependent helicase [K03657; EC 5.6.2.4]
  PZL22_002478: UvrD-helicase domain-containing protein [K03657; EC 5.6.2.4]
  xseA (PZL22_003914): exodeoxyribonuclease VII large subunit [K03601; EC 3.1.11.6]
  PZL22_004493: exodeoxyribonuclease VII small subunit [K03602; EC 3.1.11.6]
  recJ (PZL22_001974): single-stranded-DNA-specific exonuclease RecJ [K07462; EC 3.1.-.-]
  PZL22_001720: single-stranded DNA-binding protein [K03111]
  dnaE (PZL22_001447): DNA polymerase III subunit alpha [K02337; EC 2.7.7.7]
  dnaN (PZL22_003951): DNA polymerase III subunit beta [K02338; EC 2.7.7.7]
  PZL22_003845: DNA polymerase III subunit gamma/tau [K02343; EC 2.7.7.7]
  holA (PZL22_003602): DNA polymerase III subunit delta [K02340; EC 2.7.7.7]
  PZL22_001768: DNA polymerase III subunit delta' [K02341; EC 2.7.7.7]
  PZL22_005784: 3'-5' exonuclease [K02342; EC 2.7.7.7]
  dnaQ (PZL22_003615): DNA polymerase III subunit epsilon [K02342; EC 2.7.7.7]
  PZL22_004774: DNA polymerase III subunit chi [K02339; EC 2.7.7.7]
  ligA (PZL22_002500): NAD-dependent DNA ligase LigA [K01972; EC 6.5.1.2]
